# Carbohydrate metabolism > starch metabolism > degradation > dephosphorylation > phosphoglucan phosphatase (SEX4)

Organism: Cucumis sativus L.
Source: MapMan bin assignment (PLAZA 5.0)

Genes assigned to this bin (1):
- CsaV3_5G035770

Identifier: 3.2.3.2.1
Parent bin: Carbohydrate metabolism > starch metabolism > degradation > dephosphorylation
